Organism: Rhodoferax saidenbachensis. Proteins placed by automatic annotation (unreviewed entries).

Sub-pathway: L-alanine and anthranilate from L-kynurenine
Step 1 of 1: kynureninase (EC 3.7.1.3). Genes: kynU (RS694_13180, A0A1P8KBL4)
  L-kynurenine + H2O = anthranilate + L-alanine + H(+) [RHEA:16813]
  3-hydroxy-L-kynurenine + H2O = 3-hydroxyanthranilate + L-alanine + H(+) [RHEA:25143]

Pathway: L-kynurenine degradation (amino-acid degradation) in Rhodoferax saidenbachensis.
